C5-Branched dibasic acid metabolism - Anaeromyxobacter dehalogenans 2CP-1
KEGG pathway acp00660
Organism: Anaeromyxobacter dehalogenans 2CP-1 (Prokaryotes > Bacteria > Myxococcota > Anaeromyxobacter)
Derived from the reference map by orthology, which does not show that the pathway is active here.
Class: Metabolism > Carbohydrate metabolism

Isoleucine biosynthesis, pyruvate => 2-oxobutanoate (module M00535, partly present):
1. Pyruvate => (R)-2-Methylmalate. Reaction R07399. No gene is listed for this step.
2. (R)-2-Methylmalate <=> 2-Methylmaleate. (R)-2-Methylmalate <=> 2-Methylmaleate + H2O (R03896, EC 4.2.1.35). Catalysed by 3-isopropylmalate/(R)-2-methylmalate dehydratase large subunit: A2cp1_1983; 3-isopropylmalate/(R)-2-methylmalate dehydratase small subunit: A2cp1_1984.
3. 2-Methylmaleate <=> D-erythro-3-Methylmalate. 2-Methylmaleate + H2O <=> D-erythro-3-Methylmalate (R03898, EC 4.2.1.35). Catalysed by 3-isopropylmalate/(R)-2-methylmalate dehydratase large subunit: A2cp1_1983; 3-isopropylmalate/(R)-2-methylmalate dehydratase small subunit: A2cp1_1984.
4. D-erythro-3-Methylmalate <=> 2-Oxobutanoate. 2-Oxobutanoate + CO2 + NADH + H+ <=> D-erythro-3-Methylmalate + NAD+ (R00994, EC 1.1.1.85). Catalysed by 3-isopropylmalate dehydrogenase: A2cp1_1886.

Further reactions:
- Pyruvate => (S)-2-Acetolactate. (S)-2-Acetolactate + CO2 <=> 2 Pyruvate (R00226, EC 2.2.1.6). Catalysed by acetolactate synthase I/II/III large subunit: A2cp1_1985; acetolactate synthase I/III small subunit: A2cp1_1986.
- Itaconate <=> Itaconyl-CoA. ATP + Itaconate + CoA <=> ADP + Orthophosphate + Itaconyl-CoA (R02404, EC 6.2.1.5). Catalysed by succinyl-CoA synthetase alpha subunit: A2cp1_2320; succinyl-CoA synthetase beta subunit: A2cp1_2321.
